Lipoic acid metabolism - Mycobacterium adipatum
KEGG pathway madi00785
Organism: Mycobacterium adipatum (Prokaryotes > Bacteria > Actinomycetota > Mycobacterium)
Derived from the reference map by orthology, which does not show that the pathway is active here.
Only part of this genome's gene assignments is listed here.
Class: Metabolism > Metabolism of cofactors and vitamins

## Pyruvate oxidation, pyruvate => acetyl-CoA (module M00307, complete in this genome)
Step 1: Pyruvate + Thiamin diphosphate => 2-(alpha-Hydroxyethyl)thiamine diphosphate. Pyruvate + Thiamin diphosphate <=> 2-(alpha-Hydroxyethyl)thiamine diphosphate + CO2 (R00014, EC 1.2.4.1). Catalysed by pyruvate dehydrogenase E1 component: A7U43_13155.
Step 2: 2-(alpha-Hydroxyethyl)thiamine diphosphate + Enzyme N6-(lipoyl)lysine <=> [Dihydrolipoyllysine-residue acetyltransferase] S-acetyldihydrolipoyllysine + Thiamin diphosphate (R03270, EC 1.2.4.1). Catalysed by pyruvate dehydrogenase E1 component: A7U43_13155.
Step 3: [Dihydrolipoyllysine-residue acetyltransferase] S-acetyldihydrolipoyllysine => Acetyl-CoA + Enzyme N6-(dihydrolipoyl)lysine. Acetyl-CoA + Enzyme N6-(dihydrolipoyl)lysine <=> CoA + [Dihydrolipoyllysine-residue acetyltransferase] S-acetyldihydrolipoyllysine (R02569, EC 2.3.1.12). Catalysed by pyruvate dehydrogenase E2 component (dihydrolipoyllysine-residue acetyltransferase): A7U43_13500.
* Alternative to steps 1-3: Pyruvate => Acetyl-CoA. Pyruvate + CoA + NAD+ <=> Acetyl-CoA + CO2 + NADH + H+ (R00209, EC 1.2.1.104). Catalysed by pyruvate dehydrogenase E1 component: A7U43_13155; dihydrolipoyl dehydrogenase: A7U43_26615; pyruvate dehydrogenase E2 component (dihydrolipoyllysine-residue acetyltransferase): A7U43_13500.
Step 4: Enzyme N6-(dihydrolipoyl)lysine <=> Enzyme N6-(lipoyl)lysine. Enzyme N6-(dihydrolipoyl)lysine + NAD+ <=> Enzyme N6-(lipoyl)lysine + NADH + H+ (R07618, EC 1.8.1.4). Catalysed by dihydrolipoyl dehydrogenase: A7U43_26615.

## Lipoic acid biosynthesis, plants and bacteria, octanoyl-ACP => dihydrolipoyl-E2/H (module M00881, complete in this genome)
Step 1: Octanoyl-[acp] => [Lipoyl-carrier protein E2]-N6-octanoyl-L-lysine. Octanoyl-[acp] + Lipoyl-carrier protein E2 <=> [Lipoyl-carrier protein E2]-N6-octanoyl-L-lysine + Acyl-carrier protein (R12427, EC 2.3.1.181). Catalysed by lipoyl(octanoyl) transferase: A7U43_13490.
Step 2: [Lipoyl-carrier protein E2]-N6-octanoyl-L-lysine => Enzyme N6-(dihydrolipoyl)lysine. [Lipoyl-carrier protein E2]-N6-octanoyl-L-lysine + [Fe-S] cluster scaffold protein carrying a [4Fe-4S]2+ cluster + 2 S-Adenosyl-L-methionine + 2 Reduced [2Fe-2S] ferredoxin + 8 H+ <=> Enzyme N6-(dihydrolipoyl)lysine + [Fe-S] cluster scaffold protein + 2 Hydrogen sulfide + 4 Fe2+ + 2 L-Methionine + 2 5'-Deoxyadenosine + 2 Oxidized [2Fe-2S] ferredoxin (R12423, EC 2.8.1.8). Catalysed by lipoyl synthase: A7U43_13485.
Step 3: From the substrate of step 1: Octanoyl-[acp] => [Glycine cleavage system H]-N6-octanoyl-L-lysine. Octanoyl-[acp] + Glycine cleavage system H <=> [Glycine cleavage system H]-N6-octanoyl-L-lysine + Acyl-carrier protein (R12428, EC 2.3.1.181). Catalysed by lipoyl(octanoyl) transferase: A7U43_13490.
Step 4: [Glycine cleavage system H]-N6-octanoyl-L-lysine => Dihydrolipoylprotein. [Glycine cleavage system H]-N6-octanoyl-L-lysine + [Fe-S] cluster scaffold protein carrying a [4Fe-4S]2+ cluster + 2 S-Adenosyl-L-methionine + 2 Reduced [2Fe-2S] ferredoxin + 8 H+ <=> Dihydrolipoylprotein + [Fe-S] cluster scaffold protein + 2 Hydrogen sulfide + 4 Fe2+ + 2 L-Methionine + 2 5'-Deoxyadenosine + 2 Oxidized [2Fe-2S] ferredoxin (R12424, EC 2.8.1.8). Catalysed by lipoyl synthase: A7U43_13485.

## Glycine cleavage system (module M00621, complete in this genome)
Step 1: Glycine + Lipoylprotein <=> [Protein]-S8-aminomethyldihydrolipoyllysine + CO2 (R03425, EC 1.4.4.2). Catalysed by glycine cleavage system P protein (glycine dehydrogenase): A7U43_15155.
Step 2: [Protein]-S8-aminomethyldihydrolipoyllysine + Tetrahydrofolate <=> Dihydrolipoylprotein + 5,10-Methylenetetrahydrofolate + Ammonia (R04125, EC 2.1.2.10). Catalysed by glycine cleavage system T protein (aminomethyltransferase): A7U43_13525.
Step 3: Dihydrolipoylprotein <=> Lipoylprotein. Dihydrolipoylprotein + NAD+ <=> Lipoylprotein + NADH + H+ (R03815, EC 1.8.1.4). Catalysed by dihydrolipoyl dehydrogenase: A7U43_26615.
Step 4: From the substrate of step 2: Glycine + Tetrahydrofolate => Ammonia + 5,10-Methylenetetrahydrofolate. Glycine + Tetrahydrofolate + NAD+ <=> 5,10-Methylenetetrahydrofolate + Ammonia + CO2 + NADH + H+ (R01221, EC 1.4.1.27). Catalysed by glycine cleavage system P protein (glycine dehydrogenase): A7U43_15155; dihydrolipoyl dehydrogenase: A7U43_26615; glycine cleavage system T protein (aminomethyltransferase): A7U43_13525.

## Further reactions
* Links Enzyme N6-(dihydrolipoyl)lysine + 2-Methylpropanoyl-CoA and [Dihydrolipoyllysine-residue (2-methylpropanoyl)transferase] S-(2-methylpropanoyl)dihydrolipoyllysine. 2-Methylpropanoyl-CoA + Enzyme N6-(dihydrolipoyl)lysine <=> CoA + [Dihydrolipoyllysine-residue (2-methylpropanoyl)transferase] S-(2-methylpropanoyl)dihydrolipoyllysine (R02662, EC 2.3.1.168). Catalysed by 2-oxoisovalerate dehydrogenase E2 component (dihydrolipoyl transacylase): A7U43_11725.
* Links Enzyme N6-(dihydrolipoyl)lysine + (S)-2-Methylbutanoyl-CoA and [Dihydrolipoyllysine-residue (2-methylpropanoyl)transferase] S-(2-methylbutanoyl)dihydrolipoyllysine. (S)-2-Methylbutanoyl-CoA + Enzyme N6-(dihydrolipoyl)lysine <=> CoA + [Dihydrolipoyllysine-residue (2-methylpropanoyl)transferase] S-(2-methylbutanoyl)dihydrolipoyllysine (R03174, EC 2.3.1.168). Catalysed by 2-oxoisovalerate dehydrogenase E2 component (dihydrolipoyl transacylase): A7U43_11725.
* Links Enzyme N6-(dihydrolipoyl)lysine + 3-Methylbutanoyl-CoA and [Dihydrolipoyllysine-residue (2-methylpropanoyl)transferase] S-(3-methylbutanoyl)dihydrolipoyllysine. 3-Methylbutanoyl-CoA + Enzyme N6-(dihydrolipoyl)lysine <=> CoA + [Dihydrolipoyllysine-residue (2-methylpropanoyl)transferase] S-(3-methylbutanoyl)dihydrolipoyllysine (R04097, EC 2.3.1.168). Catalysed by 2-oxoisovalerate dehydrogenase E2 component (dihydrolipoyl transacylase): A7U43_11725.
* 2-Oxoglutarate + Thiamin diphosphate => 3-Carboxy-1-hydroxypropyl-ThPP. 2-Oxoglutarate + Thiamin diphosphate <=> 3-Carboxy-1-hydroxypropyl-ThPP + CO2 (R00621, EC 1.2.4.2). Catalysed by multifunctional 2-oxoglutarate metabolism enzyme: kgd (A7U43_10085).
* 3-Carboxy-1-hydroxypropyl-ThPP + Enzyme N6-(lipoyl)lysine <=> [Dihydrolipoyllysine-residue succinyltransferase] S-succinyldihydrolipoyllysine + Thiamin diphosphate (R03316, EC 1.2.4.2). Catalysed by multifunctional 2-oxoglutarate metabolism enzyme: kgd.
* Links Thiamin diphosphate + 3-Methyl-2-oxobutanoic acid and 2-Methyl-1-hydroxypropyl-ThPP. 3-Methyl-2-oxobutanoic acid + Thiamin diphosphate <=> 2-Methyl-1-hydroxypropyl-ThPP + CO2 (R07599, EC 1.2.4.4). Catalysed by 2-oxoisovalerate dehydrogenase E1 component subunit alpha: A7U43_11715; 2-oxoisovalerate dehydrogenase E1 component subunit beta: A7U43_11720.
* Links 2-Methyl-1-hydroxypropyl-ThPP + Enzyme N6-(lipoyl)lysine and Thiamin diphosphate + [Dihydrolipoyllysine-residue (2-methylpropanoyl)transferase] S-(2-methylpropanoyl)dihydrolipoyllysine. 2-Methyl-1-hydroxypropyl-ThPP + Enzyme N6-(lipoyl)lysine <=> [Dihydrolipoyllysine-residue (2-methylpropanoyl)transferase] S-(2-methylpropanoyl)dihydrolipoyllysine + Thiamin diphosphate (R07600, EC 1.2.4.4). Catalysed by 2-oxoisovalerate dehydrogenase E1 component subunit alpha: A7U43_11715; 2-oxoisovalerate dehydrogenase E1 component subunit beta: A7U43_11720.
* Links Thiamin diphosphate + 4-Methyl-2-oxopentanoate and 3-Methyl-1-hydroxybutyl-ThPP. 4-Methyl-2-oxopentanoate + Thiamin diphosphate <=> 3-Methyl-1-hydroxybutyl-ThPP + CO2 (R07601, EC 1.2.4.4). Catalysed by 2-oxoisovalerate dehydrogenase E1 component subunit alpha: A7U43_11715; 2-oxoisovalerate dehydrogenase E1 component subunit beta: A7U43_11720.
* Links 3-Methyl-1-hydroxybutyl-ThPP + Enzyme N6-(lipoyl)lysine and Thiamin diphosphate + [Dihydrolipoyllysine-residue (2-methylpropanoyl)transferase] S-(3-methylbutanoyl)dihydrolipoyllysine. 3-Methyl-1-hydroxybutyl-ThPP + Enzyme N6-(lipoyl)lysine <=> [Dihydrolipoyllysine-residue (2-methylpropanoyl)transferase] S-(3-methylbutanoyl)dihydrolipoyllysine + Thiamin diphosphate (R07602, EC 1.2.4.4). Catalysed by 2-oxoisovalerate dehydrogenase E1 component subunit alpha: A7U43_11715; 2-oxoisovalerate dehydrogenase E1 component subunit beta: A7U43_11720.
* Links Thiamin diphosphate + (S)-3-Methyl-2-oxopentanoic acid and 2-Methyl-1-hydroxybutyl-ThPP. (S)-3-Methyl-2-oxopentanoic acid + Thiamin diphosphate <=> 2-Methyl-1-hydroxybutyl-ThPP + CO2 (R07603, EC 1.2.4.4). Catalysed by 2-oxoisovalerate dehydrogenase E1 component subunit alpha: A7U43_11715; 2-oxoisovalerate dehydrogenase E1 component subunit beta: A7U43_11720.
* Links 2-Methyl-1-hydroxybutyl-ThPP + Enzyme N6-(lipoyl)lysine and Thiamin diphosphate + [Dihydrolipoyllysine-residue (2-methylpropanoyl)transferase] S-(2-methylbutanoyl)dihydrolipoyllysine. 2-Methyl-1-hydroxybutyl-ThPP + Enzyme N6-(lipoyl)lysine <=> [Dihydrolipoyllysine-residue (2-methylpropanoyl)transferase] S-(2-methylbutanoyl)dihydrolipoyllysine + Thiamin diphosphate (R07604, EC 1.2.4.4). Catalysed by 2-oxoisovalerate dehydrogenase E1 component subunit alpha: A7U43_11715; 2-oxoisovalerate dehydrogenase E1 component subunit beta: A7U43_11720.
* [Dihydrolipoyllysine-residue succinyltransferase] S-succinyldihydrolipoyllysine => Succinyl-CoA + Enzyme N6-(dihydrolipoyl)lysine. Succinyl-CoA + Enzyme N6-(dihydrolipoyl)lysine <=> CoA + [Dihydrolipoyllysine-residue succinyltransferase] S-succinyldihydrolipoyllysine (R02570, EC 2.3.1.61). Catalysed by multifunctional 2-oxoglutarate metabolism enzyme: kgd.

## Modules complete in this genome
* Glycine cleavage system (M00621)
* Pyruvate oxidation, pyruvate => acetyl-CoA (M00307)
* Lipoic acid biosynthesis, plants and bacteria, octanoyl-ACP => dihydrolipoyl-E2/H (M00881)
